Coenzymes and prosthetic groups in Chryseobacterium indologenes AA5
Subsystem of EMBL GEMs Chryseobacterium indologenes AA5, a genome-scale metabolic model of Chryseobacterium indologenes AA5. It holds 4 reactions and 3 genes.
The model file names no subsystems; reactions are grouped by the subsystem or pathway that their identifiers have in BiGG, VMH, KEGG or MetaCyc, so a group may be only a fragment of its pathway.

1. 4 amino 5 hydroxymethyl 2 methylpyrimidine synthetase (AHMMPS_1)
   5-amino-1-(5-phospho-D-ribosyl)imidazole + H2O → 4-Amino-5-hydroxymethyl-2-methylpyrimidine + Glycolaldehyde + 0.5 O2 + Phosphate  (cytosol)
   Genes: WP_079243480.1

2. Uroporphyrinogen methyltransferase (UPP3MT_2), EC 2.1.1.107
   2 S-Adenosyl-L-methionine + Uroporphyrinogen III → 2 S-Adenosyl-L-homocysteine + 2 H+ + Dihydrosirohydrochlorin  (cytosol)
   Genes: WP_079241737.1

3. Sirohydrochlorin dehydrogenase  NAD (SHCHD2_1), EC 1.3.1.76
   Nicotinamide adenine dinucleotide + Dihydrosirohydrochlorin → H+ + Nicotinamide adenine dinucleotide - reduced + Sirohydrochlorin  (cytosol)
   Genes: WP_079241741.1

4. Sirohydrochlorin ferrochetalase (SHCHF_2), EC 4.99.1.4
   Fe2+ + Sirohydrochlorin → 2 H+ + Siroheme  (cytosol)

Genes: WP_079243480.1, WP_079241741.1, WP_079241737.1